MapMan bin: Cytoskeleton > microtubular network > Kinesin microtubule-based motor protein activities > Kinesin-1 motor protein
Species: Arabidopsis thaliana
Database: MapMan bin assignment (Mercator4 X4, Ensembl Plants 39)
Identifier: 20.1.3.1
Parent bin: Cytoskeleton > microtubular network > Kinesin microtubule-based motor protein activities

Genes assigned to this bin (1):
- AT3G63480 (ATP binding microtubule motor family protein)
